Nitrate reduction (assimilation) in Lysinibacillus telephonicus

Class: Nitrogen metabolism. Proteins placed by automatic annotation (unreviewed entries).

Other members. Genes: EKG35_17050 (A0A3S0JQN1)
